Organism: Glycine max
Source: MapMan bin assignment (MapMan store resource 533)

Genes assigned to this bin (2):
- glyma.10g117900
- LOC100778826 (cytosolic iron-sulfur protein assembly 1-like protein)

MapMan bin: Coenzyme metabolism > iron-sulfur cluster assembly machinery > cytosolic CIA system > transfer phase > assembly factor (CIA1)
Identifier: 7.11.3.2.1
Parent bin: Coenzyme metabolism > iron-sulfur cluster assembly machinery > cytosolic CIA system > transfer phase
